Organism: Methanobrevibacter cuticularis. Proteins placed by automatic annotation (unreviewed entries).

Sub-pathway: XMP from IMP
Step 1 of 1: IMP dehydrogenase (EC 1.1.1.205). Genes: guaB_3 (MBCUT_20780, A0A166CHB5)
  IMP + NAD(+) + H2O = XMP + NADH + H(+) [RHEA:11708]

Pathway: XMP biosynthesis via de novo pathway (purine metabolism) in Methanobrevibacter cuticularis.
